Organism: Helianthus annuus
Source: SunflowerCyc enzyme list, placed on PMN pathways by enzyme name (computationally predicted pathway/genome database)

Reaction steps:
1. H2O + L-arginine => urea + L-ornithine (EC 3.5.3.1)
   enzyme: arginase, encoded by HanXRQChr16g0519941, HanXRQChr16g0519961
2. L-ornithine + H+ => putrescine + CO2 (EC 4.1.1.17)
   no enzyme is linked to this step in the database

Genes (2): HanXRQChr16g0519941, HanXRQChr16g0519961

This is the pathway putrescine biosynthesis III

Identifier: PWY-46
Synonyms: ODC pathway
Pathway class: Putrescine Biosynthesis
Part of: superpathway of polyamine biosynthesis II
Linked pathways: putrescine -> spermidine biosynthesis I
Evidence in the reference record: experimental

Summary (from the reference record of this pathway):
General Backround The polyamines (the most common of which are putrescine, spermidine, and spermine) are a group of positively charged organic polycations that are involved in many biological processes, including binding to nucleic acids, stabilizing membranes, and stimulating several enzymes [PMID 3157043, 4873311, 1409623, 2185470]. While it is clear that polyamines are essential for normal cell growth, we still do not fully understand their specific molecular functions in vivo [PMID 3157043]. putrescine and spermidine are found in all life forms, and spermine is found mostly in eukaryotes. putrescine can be formed either directly from L-ornithine by ornithine decarboxylase (ODC) (see putrescine biosynthesis III) or indirectly from L-arginine by arginine decarboxylase (ADC) (see putrescine biosynthesis I and putrescine biosynthesis II). While the ODC pathway was considered the only mammalian pathway for polyamine biosynthesis, recently the presence of the ADC pathway in mammals has been demonstrated [PMID 11804860, 14738999]. In higher plants the presence of both pathways has been known for some time [PMID 11537482]. In bacteria, both pathways are common, and are often found side by side in the same organism [PMID 3157043]. About This Pathway In the ODC pathway putrescine is generated in a single reaction from L-ornithine by the enzyme ornithine decarboxylase. L-ornithine can be decarboxylated into putrescine for two purposes - either anabolically, for the generation of putrescine as a polyamine on its own, or as a precursor of spermidine, or catabolically, as a carbon and nitrogen source. Catabolic L-ornithine degradation is illustrated in the pathway superpathway of ornithine degradation. Enteric bacteria possess two forms of ornithine decarboxylase, a biosynthetic (or constitutive) form (for example, ornithine decarboxylase, biosynthetic), apparently present in all strains of Escherichia coli, and a biodegradative (or inducible) form (for example, ornithine decarboxylase, degradative), which is present in only some strains of Escherichia coli [PMID 3157043, 1939141]. Other organisms, such as Pseudomonas aeruginosa appear to have only a single ornithine decarboxylase, which is regulated in a complex manner to ensure proper expression for both polyamine biosynthesis and catabolism. Biosynthetic ornithine decarboxylase is inhibited by both putrescine and spermidine, and is activated by GTP and other nucleotides [PMID 4370496]. A synthetic compound, difluoromethylornithine, is a very potent mechanism-based (suicide) irreversible inhibitor of most ornithine decarboxylases, which has attracted much attention [PMID 6421528]. Interestingly, the Escherichia coli K-12 enzyme is completely immune to this inhibitor [PMID 6800359]. The formation of putrescine by the catalytic action of ornithine decarboxylase in Saccharomyces cerevisiae has been determined utilizing null mutants of the encoding gene (Δspe1) which are unable to grow but can be rescued by addition of polyamines to the growth medium [PMID 7929015, 7492339]. The regulation of the ornithine decarboxylase activity in yeast has been proposed to occur via an antizyme-like mechanism which controls the degradation of the enzyme [PMID 11535806].
